L-arginine biosynthesis in Novipirellula herctigrandis

Class: Amino-acid biosynthesis. Proteins placed by automatic annotation (unreviewed entries).

Sub-pathway: N(2)-acetyl-L-ornithine from L-glutamate
Step 1 of 4: amino-acid N-acetyltransferase (EC 2.3.1.1); glutamate N-acetyltransferase (EC 2.3.1.35). Genes: argJ (CA13_32540, A0A5C5Z4L9)
  L-glutamate + acetyl-CoA = N-acetyl-L-glutamate + CoA + H(+) [RHEA:24292]
  N(2)-acetyl-L-ornithine + L-glutamate = N-acetyl-L-glutamate + L-ornithine [RHEA:15349]
Step 2 of 4: acetylglutamate kinase (EC 2.7.2.8). Genes: argB (CA13_33930, A0A5C5Z3M5)
  N-acetyl-L-glutamate + ATP = N-acetyl-L-glutamyl 5-phosphate + ADP [RHEA:14629]
Step 3 of 4: N-acetyl-gamma-glutamyl-phosphate reductase (EC 1.2.1.38). Genes: argC (CA13_04890, A0A5C5YVL4)
  N-acetyl-L-glutamate 5-semialdehyde + phosphate + NADP(+) = N-acetyl-L-glutamyl 5-phosphate + NADPH + H(+) [RHEA:21588]

Sub-pathway: carbamoyl phosphate from bicarbonate
Step 1 of 1: carbamoyl-phosphate synthase (glutamine-hydrolyzing) (EC 6.3.5.5). Genes: carA (CA13_62800, A0A5C5ZBM1)
  hydrogencarbonate + L-glutamine + 2 ATP + H2O = carbamoyl phosphate + L-glutamate + 2 ADP + phosphate + 2 H(+) [RHEA:18633]
  L-glutamine + H2O = L-glutamate + NH4(+) [RHEA:15889]
Step 1 of 1: carbamoyl-phosphate synthase (glutamine-hydrolyzing) (EC 6.3.5.5); carbamoyl-phosphate synthase (ammonia) (EC 6.3.4.16). Genes: carB (CA13_03690, A0A5C5YVA1)
  hydrogencarbonate + L-glutamine + 2 ATP + H2O = carbamoyl phosphate + L-glutamate + 2 ADP + phosphate + 2 H(+) [RHEA:18633]
  hydrogencarbonate + NH4(+) + 2 ATP = carbamoyl phosphate + 2 ADP + phosphate + 2 H(+) [RHEA:18029]

Sub-pathway: L-arginine from L-ornithine and carbamoyl phosphate
Step 2 of 3: argininosuccinate synthase (EC 6.3.4.5). Genes: argG (CA13_45350, A0A5C5Z6W7)
  L-citrulline + L-aspartate + ATP = 2-(N(omega)-L-arginino)succinate + AMP + diphosphate + H(+) [RHEA:10932]
Step 3 of 3: argininosuccinate lyase (EC 4.3.2.1). Genes: argH (CA13_32500, A0A5C5Z475)
  2-(N(omega)-L-arginino)succinate = fumarate + L-arginine [RHEA:24020]
